Hydrogen sulfide biosynthesis in Sulfurimonas autotrophica DSM 16294

Class: Sulfur metabolism. Proteins placed by automatic annotation (unreviewed entries).

Sub-pathway: sulfite from sulfate
Step 1 of 3: sulfate adenylyltransferase (EC 2.7.7.4). Genes: cysD (Saut_0261, E0UU01), cysN (Saut_0262, E0UU02)
  sulfate + ATP + H(+) = adenosine 5'-phosphosulfate + diphosphate [RHEA:18133]
Step 2 of 3: adenylyl-sulfate kinase (EC 2.7.1.25). Genes: Saut_0263 (E0UU03), cysC (Saut_0264, E0UU04)
  adenosine 5'-phosphosulfate + ATP = 3'-phosphoadenylyl sulfate + ADP + H(+) [RHEA:24152]
